Cytoskeleton organisation > microtubular network > Kinesin microtubule-based motor protein activities > motor protein (Kinesin-7)
Cucumis sativus, MapMan bin assignment (MapMan store resource 536)

Identifier: 20.1.3.6
Parent bin: Cytoskeleton organisation > microtubular network > Kinesin microtubule-based motor protein activities

Genes assigned to this bin (11):
csav3_3g040260 csav3_4g030980 csav3_7g000280 csav3_4g005820 csav3_2g025940 csav3_1g006890 csav3_6g034290 csav3_7g000390 csav3_2g029280 csav3_5g027690 csav3_2g015170
